Serine biosynthesis in Archaeoglobus fulgidus DSM 4304

Genome GCF_000008665.1 (Euryarchaeota); 3 of 4 orthologous groups present.

- SerA, Phosphoglycerate dehydrogenase (COG0111; EC 1.1.1.95): AF_RS04130 (WP_010878316.1, 527 aa), AF_RS08945 (WP_010879275.1, 323 aa)
- SerB, Phosphoserine phosphatase (COG0560; EC 3.1.3.3): AF_RS10760 (WP_048064533.1, 385 aa)
- GlyA, Glycine/serine hydroxymethyltransferase (COG0112; EC 2.1.2.1): AF_RS04320 (WP_048064652.1, 421 aa)
Not found in this genome: SerC (COG1932)
